Organism: Solanum tuberosum
Source: MapMan bin assignment (Mercator4 v7, UniTato)

Subgroup 1 (3):
PGSC0003DMG400027330, Soltu.DM.03G011360, Sotub11g010710

1 (1):
Soltu.DM.04G022880

MapMan bin: 27 > 2 > 6
Identifier: 27.2.6
Parent bin: Multi-process regulation > Programmed Cell Death (PCD) system
Child terms with annotated genes: 27 > 2 > 6 > 2 (3); 27 > 2 > 6 > 1 (1)
